Coenzymes and prosthetic groups in Oceanobacillus senegalensis Marseille P3587
Subsystem of EMBL GEMs Oceanobacillus senegalensis Marseille P3587, a genome-scale metabolic model of Oceanobacillus senegalensis Marseille P3587. It holds 4 reactions and 3 genes.
The model file names no subsystems; reactions are grouped by the subsystem or pathway that their identifiers have in BiGG, VMH, KEGG or MetaCyc, so a group may be only a fragment of its pathway.

reaction | equation | compartment | EC | gene rule | PMID
BTS_1: Biotin synthase | Dethiobiotin + 2 Sulfur → Biotin + H+ + Hydrogen sulfide | cytosol | 2.8.1.6 | WP_085993118.1 | -
UPP3MT_2: Uroporphyrinogen methyltransferase | 2 S-Adenosyl-L-methionine + Uroporphyrinogen III → 2 S-Adenosyl-L-homocysteine + 2 H+ + Dihydrosirohydrochlorin | cytosol | 2.1.1.107 | WP_085993113.1 | -
SHCHD2_1: Sirohydrochlorin dehydrogenase  NAD | NAD+ + Dihydrosirohydrochlorin → H+ + NADH + Sirohydrochlorin | cytosol | 1.3.1.76 | - | -
SHCHF_2: Sirohydrochlorin ferrochetalase | Fe2+ + Sirohydrochlorin → 2 H+ + Siroheme | cytosol | 4.99.1.4 | WP_085993112.1 | -